# Photosynthesis > photophosphorylation > chlororespiration > NADH dehydrogenase-like (NDH) complex > lumen subcomplex L > component PnsL4

Organism: Zoysia japonica ssp. nagirizaki
Source: MapMan bin assignment (PLAZA 5.0)

Genes assigned to this bin (1):
- Zjn_sc00022.1.g01070.1.sm.mk

Identifier: 1.1.8.1.4.4
Parent bin: Photosynthesis > photophosphorylation > chlororespiration > NADH dehydrogenase-like (NDH) complex > lumen subcomplex L
